fatty acid beta-oxidation V (unsaturated, odd number, di-isomerase-dependent)

Organism: Amaranthus hypochondriacus
Source: AhypochondriacusCyc enzyme list, placed on PMN pathways by enzyme name (computationally predicted pathway/genome database)

Steps:
1. a (5Z)-alkan-5-enoyl-CoA + dioxygen => a (2E,5Z)-alka-2,5-dienoyl-CoA + hydrogen peroxide (EC 1.3.3.6; RXN-12518)
   enzyme: fatty-acyl coenzyme A oxidase, encoded by AH018303, AH011399
2. a (2E,5Z)-alka-2,5-dienoyl-CoA <=> a (3E,5Z)-alka-3,5-dienoyl-CoA (EC 5.3.3.8; RXN-12519)
   no enzyme is linked to this step in the database
3. a (3E,5Z)-alka-3,5-dienoyl-CoA => a (2E,4E)-2,4-dienoyl-CoA (EC 5.3.3.21; RXN-12520)
   enzyme: Delta3,5-Delta2,4-dienoyl-CoA isomerase, encoded by AH005220
4. a (2E,4E)-2,4-dienoyl-CoA + NADPH => a (3E)-3-enoyl-CoA + NADP+ (EC 1.3.1.34; RXN-12521)
   no enzyme is linked to this step in the database
5. a (3E)-3-enoyl-CoA <=> a (2E)-2-enoyl-CoA (EC 5.3.3.8; RXN-7836)
   enzyme: enoyl-CoA isomerase, encoded by AH002002, AH014511, AH020875, AH020877, AH020876, AH015973, AH015972, AH020205

Genes (11): AH018303, AH011399, AH005220, AH002002, AH014511, AH020875, AH020877, AH020876, AH015973, AH015972, AH020205

Identifier: PWY-6837
Pathway class: Fatty Acid Degradation
Linked pathways: a (2E)-2-enoyl-CoA -> fatty acid β-oxidation (peroxisome); a (5Z)-alkan-5-enoyl-CoA -> fatty acid β-oxidation (peroxisome)
Evidence in the reference record: computational

Summary (from the reference record of this pathway):
This is an alternative degradation route of fatty acids with cis-double bonds on odd-number carbons, for example, oleate, that was proposed after the identification of a delta3,5-delta2,4-dienoyl-CoA isomerase from yeast [PMID 10455114]. The physiological role of the yeast DCI1 however remains unclear since yeast mutants with a deletion in DCI1 showed no deficiency in utilization of oleate [PMID 10455114]. Later, this pathway was thought to be present in Arabidopsis based on the identification of the Arabidopsis DCI1 [PMID 16040662, 17434787]. No genetics data are available for the Arabidopsis DCI1 thus its physiological role in fatty acid degradation is still unclear. In this pathway, unsaturated fatty acids with cis-double bonds on odd-number carbons (i.e. a double bond on the 9th position in the case of oleate) are converted to cis-5-enoyl-CoA after two rounds of core beta oxidation cycle. Instead of continuing for another round of core beta-oxidation cycle which would yield cis-3-enoyl-CoA to enter fatty acid β-oxidation III (unsaturated, odd number), cis-5-enoyl-CoA once being oxidized to trans-2,cis-5-dienoyl-CoA exits the core beta oxidation. It is converted to trans-3,cis-5-dienoyl-CoA by delta3,delta2-enoyl-CoA isomerase. Trans-3,cis-5-dienoyl-CoA is then converted by the di-isomerase delta3,5-delta2,4-dienoyl-CoA isomerase to trans-2,trans-4-dienoyl-CoA. The latter is further converted to trans-3-enoyl-CoA by 2,4-dienoyl-CoA reductase. Finally, trans-3-enoyl-CoA is converted to trans-2-enoyl-CoA to reenter core beta oxidation for complete degradation.
